Glycerophospholipid metabolism in Anaerohalosphaera lusitana

Class: Membrane lipid metabolism. Proteins placed by automatic annotation (unreviewed entries).

Member: glycerol-3-phosphate dehydrogenase [NAD(P)(+)] (EC 1.1.1.94); glycerol-3-phosphate dehydrogenase (NAD(+)) (EC 1.1.1.8). Genes: gpsA (STSP2_02769, A0A1U9NPY7)
  sn-glycerol 3-phosphate + NAD(+) = dihydroxyacetone phosphate + NADH + H(+) [RHEA:11092]
  sn-glycerol 3-phosphate + NADP(+) = dihydroxyacetone phosphate + NADPH + H(+) [RHEA:11096]
